# Phytohormone action > abscisic acid > perception and signalling > perception modulator (ABAR)

Organism: Oropetium thomaeum
Source: MapMan bin assignment (PLAZA 5.0)

Genes assigned to this bin (1):
- Ot_Chr6_g23838

Identifier: 11.1.2.6
Parent bin: Phytohormone action > abscisic acid > perception and signalling
